One subsystem of AGORA2 Lactobacillus plantarum ZJ316, a genome-scale metabolic model of Lactobacillus plantarum ZJ316, version 2.01: 9 reactions and 14 genes.
Reactions are grouped by the subsystem they have in other AGORA2 strains.

- Apigenin 7-O-beta-D-glucoside + UDP-apiose <-> Apigenin 7-O-[beta-D-apiosyl-(1->2)-beta-D-glucoside] + proton + UDP in the cytoplasm. UDP-apiose:apigenin 7-O-beta-D-glucoside 2-O-beta-D-apiofuranosyltransferase, encoded by ZJ316_RS10950.
- Water + Melibiose -> D-Galactose + D-glucose in the cytoplasm. a-galactosidase (melibiose) (EC 3.2.1.22), encoded by WP_015379666.1 or WP_015379530.1 or WP_015379542.1 or ZJ316_RS00465 or ZJ316_RS01870 or ZJ316_RS00550.
- Water + Stachyose <-> D-Galactose + Raffinose in the cytoplasm. a-galactosidase (stachyose) (EC 3.2.1.22), encoded by ZJ316_RS00550 or ZJ316_RS01870 or ZJ316_RS00465 or WP_015379542.1 or WP_015379530.1 or WP_015379666.1.
- Water + Raffinose -> D-Galactose + Sucrose in the cytoplasm. Raffinose galactohydrolase (EC 3.2.1.22), encoded by WP_015379542.1 or ZJ316_RS00465 or ZJ316_RS00550 or ZJ316_RS01870 or WP_015379530.1 or WP_015379666.1.
- Water + Sucrose -> D-Fructose + D-glucose in the cytoplasm. sucrose hydrolyzing enzyme (EC 3.2.1.26), encoded by ZJ316_RS01890 or WP_020923901.1 or ZJ316_RS01905 or ZJ316_RS15310 or ZJ316_RS01810 or ZJ316_RS14690 or WP_043992933.1.
- 2 Water + Kestose (2 fru, 1 glc inulin-type fructo-oligosaccharide) -> 2 D-Fructose + D-glucose in the extracellular. Beta-2-1 fructan degradation, extracellular (EC 3.2.1.65), no gene assigned.
- 4 Water + Kestopentaose (4 fru, 1 glc inulin-type fructo-oligosaccharide) -> 4 D-Fructose + D-glucose in the extracellular. Beta-2-1 fructan degradation, extracellular (EC 3.2.1.65), no gene assigned.
- 3 Water + Kestotetraose (3 fru, 1 glc inulin-type fructo-oligosaccharide) -> 3 D-Fructose + D-glucose in the extracellular. Beta-2-1 fructan degradation, extracellular (EC 3.2.1.65), no gene assigned.
- 4 Water + Xylooligosaccharide, xylotetraose -> 4 aldehydo-D-xylose in the cytoplasm. Xylotetraose degradation, no gene assigned.

Genes: ZJ316_RS10950, WP_015379666.1, WP_015379530.1, WP_015379542.1, ZJ316_RS00465, ZJ316_RS01870, ZJ316_RS00550, ZJ316_RS01890, WP_020923901.1, ZJ316_RS01905, ZJ316_RS15310, ZJ316_RS01810, ZJ316_RS14690, WP_043992933.1

Subsystem: Plant polysaccharide degradation